Pathway: Aminoacyl-tRNA biosynthesis - Nematostella vectensis (starlet sea anemone)
KEGG pathway nve00970
Organism: Nematostella vectensis (starlet sea anemone) (Eukaryotes > Animals > other Eumetazoa > Cnidarians)
The steps and any description are KEGG's general ones. This genome's genes are matched to them by orthology.
Class: Genetic Information Processing > Translation

[Reactions]
  L-Tyrosine => L-Tyrosyl-tRNA(Tyr). ATP + L-Tyrosine + tRNA(Tyr) <=> AMP + Diphosphate + L-Tyrosyl-tRNA(Tyr) (R02918, EC 6.1.1.1). Catalysed by tyrosyl-tRNA synthetase: 5503455.
  L-Alanine => L-Alanyl-tRNA. ATP + L-Alanine + tRNA(Ala) <=> AMP + Diphosphate + L-Alanyl-tRNA (R03038, EC 6.1.1.7). Catalysed by alanyl-tRNA synthetase: 5508178.
  L-Arginine => L-Arginyl-tRNA(Arg). ATP + L-Arginine + tRNA(Arg) <=> AMP + Diphosphate + L-Arginyl-tRNA(Arg) (R03646, EC 6.1.1.19). Catalysed by arginyl-tRNA synthetase: 5512496.
  L-Asparagine => L-Asparaginyl-tRNA(Asn). ATP + L-Asparagine + tRNA(Asn) <=> AMP + Diphosphate + L-Asparaginyl-tRNA(Asn) (R03648, EC 6.1.1.22). Catalysed by asparaginyl-tRNA synthetase: 116605103, 5513964.
  L-Cysteine => L-Cysteinyl-tRNA(Cys). ATP + L-Cysteine + tRNA(Cys) <=> AMP + Diphosphate + L-Cysteinyl-tRNA(Cys) (R03650, EC 6.1.1.16). Catalysed by cysteinyl-tRNA synthetase: 5520941.
  L-Glutamine => Glutaminyl-tRNA. ATP + L-Glutamine + tRNA(Gln) <=> AMP + Diphosphate + Glutaminyl-tRNA (R03652, EC 6.1.1.18). Catalysed by glutaminyl-tRNA synthetase: 5511659.
  Glycine => Glycyl-tRNA(Gly). ATP + Glycine + tRNA(Gly) <=> AMP + Diphosphate + Glycyl-tRNA(Gly) (R03654, EC 6.1.1.14). Catalysed by glycyl-tRNA synthetase: 5517958.
  L-Histidine => L-Histidyl-tRNA(His). ATP + L-Histidine + tRNA(His) <=> AMP + Diphosphate + L-Histidyl-tRNA(His) (R03655, EC 6.1.1.21). Catalysed by histidyl-tRNA synthetase: 116617358, 5513539.
  L-Isoleucine => L-Isoleucyl-tRNA(Ile). ATP + L-Isoleucine + tRNA(Ile) <=> AMP + Diphosphate + L-Isoleucyl-tRNA(Ile) (R03656, EC 6.1.1.5). Catalysed by isoleucyl-tRNA synthetase: 5510206.
  L-Leucine => L-Leucyl-tRNA. ATP + L-Leucine + tRNA(Leu) <=> AMP + Diphosphate + L-Leucyl-tRNA (R03657, EC 6.1.1.4). Catalysed by leucyl-tRNA synthetase: 5512164.
  L-Lysine => L-Lysyl-tRNA. ATP + L-Lysine + tRNA(Lys) <=> AMP + Diphosphate + L-Lysyl-tRNA (R03658, EC 6.1.1.6). Catalysed by lysyl-tRNA synthetase, class II: 116610344, 5518008.
  L-Methionine => L-Methionyl-tRNA. ATP + L-Methionine + tRNA(Met) <=> AMP + Diphosphate + L-Methionyl-tRNA (R03659, EC 6.1.1.10). Catalysed by methionyl-tRNA synthetase: 5505682.
  L-Methionyl-tRNA + 10-Formyltetrahydrofolate <=> Tetrahydrofolate + N-Formylmethionyl-tRNA (R03940, EC 2.1.2.9). Catalysed by methionyl-tRNA formyltransferase: 5499411, 5512762.
  L-Phenylalanine => L-Phenylalanyl-tRNA(Phe). ATP + L-Phenylalanine + tRNA(Phe) <=> AMP + Diphosphate + L-Phenylalanyl-tRNA(Phe) (R03660, EC 6.1.1.20). Catalysed by phenylalanyl-tRNA synthetase alpha chain: 116601470, 5505838; phenylalanyl-tRNA synthetase beta chain: 5509385.
  L-Proline => L-Prolyl-tRNA(Pro). ATP + L-Proline + tRNA(Pro) <=> AMP + Diphosphate + L-Prolyl-tRNA(Pro) (R03661, EC 6.1.1.15). Catalysed by bifunctional glutamyl/prolyl-tRNA synthetase: 5521136.
  L-Serine => L-Seryl-tRNA(Ser). ATP + L-Serine + tRNA(Ser) <=> AMP + Diphosphate + L-Seryl-tRNA(Ser) (R03662, EC 6.1.1.11). Catalysed by seryl-tRNA synthetase: 5519154.
  L-Threonine => L-Threonyl-tRNA(Thr). ATP + L-Threonine + tRNA(Thr) <=> AMP + Diphosphate + L-Threonyl-tRNA(Thr) (R03663, EC 6.1.1.3). Catalysed by threonyl-tRNA synthetase: 5502064.
  L-Tryptophan => L-Tryptophanyl-tRNA(Trp). ATP + L-Tryptophan + tRNA(Trp) <=> AMP + Diphosphate + L-Tryptophanyl-tRNA(Trp) (R03664, EC 6.1.1.2). Catalysed by tryptophanyl-tRNA synthetase: 5504311, 5512862.
  L-Valine => L-Valyl-tRNA(Val). ATP + L-Valine + tRNA(Val) <=> AMP + Diphosphate + L-Valyl-tRNA(Val) (R03665, EC 6.1.1.9). Catalysed by valyl-tRNA synthetase: 5510516.
  L-Aspartate => L-Aspartyl-tRNA(Asp). tRNA(Asp) + L-Aspartate + ATP <=> L-Aspartyl-tRNA(Asp) + Diphosphate + AMP (R05577, EC 6.1.1.12). Catalysed by aspartyl-tRNA synthetase: 5514088.
  L-Glutamate => L-Glutamyl-tRNA(Glu). tRNA(Glu) + L-Glutamate + ATP <=> L-Glutamyl-tRNA(Glu) + Diphosphate + AMP (R05578, EC 6.1.1.17). Catalysed by bifunctional glutamyl/prolyl-tRNA synthetase: 5521136.
  L-Serine => L-Seryl-tRNA(Sec). ATP + L-Serine + tRNA(Sec) <=> AMP + Diphosphate + L-Seryl-tRNA(Sec) (R08218, EC 6.1.1.11). Catalysed by seryl-tRNA synthetase: 5519154.
  L-Seryl-tRNA(Sec) => O-Phosphoseryl-tRNA(Sec). L-Seryl-tRNA(Sec) + ATP <=> O-Phosphoseryl-tRNA(Sec) + ADP (R08223, EC 2.7.1.164). Catalysed by O-phosphoseryl-tRNA(Sec) kinase: 5508623.
  O-Phosphoseryl-tRNA(Sec) => L-Selenocysteinyl-tRNA(Sec). O-Phosphoseryl-tRNA(Sec) + Selenophosphoric acid + H2O <=> L-Selenocysteinyl-tRNA(Sec) + 2 Orthophosphate (R08224, EC 2.9.1.2). Catalysed by O-phospho-L-seryl-tRNASec:L-selenocysteinyl-tRNA synthase: 5503367.
